33007.25 (emmamglass/ProbioticsAndWomensHealth): Phenylalanine metabolism
Organism: Winkia neuii
11 reactions and 14 genes.
The model file names no subsystems; reactions are grouped by the subsystem or pathway that their identifiers have in BiGG, VMH, KEGG or MetaCyc, so a group may be only a fragment of its pathway.
The model names genes by KEGG entries, such as gez:FE251_06450. These are probably homologs, not this organism's own genes.

reaction | equation | compartment | EC | gene rule | PMID
trans-Cinnamate,NADH:oxygen oxidoreductase (2,3-hydroxylating) | O2 + (E)-Cinnamate + NADH + H+ => cis-3-(3-Carboxyethenyl)-3,5-cyclohexadiene-1,2-diol + NAD | cytosol | 1.14.12.19 | gez:FE251_06450 or sfk:KY5_7632c | -
3-phenylpropanoate,NADH:oxygen oxidoreductase (2,3-hydroxylating) | Phenylpropanoate + NADH + O2 + H+ => cis-3-(3-carboxyethyl)-3,5-cyclohexadiene-1,2-diol + NAD | cytosol | 1.14.12.19 | gez:FE251_06450 or sfk:KY5_7632c | -
2,3-Dehydroadipyl-Coa Hydratase | (3S)-3-Hydroxyadipyl-CoA <=> 5-Carboxy-2-pentenoyl-CoA + H2O | cytosol | 4.2.1.17 | dex:HWD60_13890 | -
N-Benzoylglycine amidohydrolase | Hippurate + H2O <=> Benzoate + Glycine | cytosol | 3.5.1.32 | haa:A5892_06050 or bapi:BBC0122_000750 | -
Phenylalanine Transaminase | L-Glutamate + Phenylpyruvate <=> 2-Oxoglutarate + L-Phenylalanine | cytosol | 2.6.1.1, 2.6.1.5, 2.6.1.57 | aos:AXE84_02305 or soo:FBF35_09975 | -
2-phenylacetamide amidohydrolase | 2-Phenylacetamide + H2O + H+ <=> NH3 + PACT | cytosol | 3.5.1.4 | lagg:B0E33_10030 | -
Phenylacetate-Coa Ligase | PACT + ATP + CoA => Phenylacetyl-CoA + PPi + AMP + 2 H+ | cytosol | 6.2.1.30 | dov:DSCO28_35770 or dwd:DSCW_47150 or dba:Dbac_1405 | -
Phenylacetyl-Coa:Oxygen Oxidoreductase (1,2-Epoxidizing) | NADPH + O2 + H+ + Phenylacetyl-CoA => 2-(1,2-Epoxy-1,2-dihydrophenyl)acetyl-CoA + H2O + NADP | cytosol | 1.14.13.149 | nsd:BST91_08445 | -
phenylacetyl-CoA:quinone oxidoreductase | H2O + 2 Chinone + Phenylacetyl-CoA <=> Phenylglyoxylyl-CoA + 2 Quinol | cytosol | 1.17.5.1 | eba:ebA5392 | -
phenylglyoxylyl-CoA hydrolase | H2O + Phenylglyoxylyl-CoA => Benzoylformate + CoA + H+ | cytosol | 3.1.2.25 | eba:ebA5392 | -
Caffeoyl-CoA O-methyltransferase | Caffeoyl-CoA + S-Adenosyl-L-methionine <=> Feruloyl-CoA + S-Adenosyl-homocysteine + H+ | cytosol | 2.1.1.104 | mhd:Marky_1547 | -

Genes: gez:FE251_06450, sfk:KY5_7632c, dov:DSCO28_35770, dwd:DSCW_47150, dba:Dbac_1405, dex:HWD60_13890, haa:A5892_06050, bapi:BBC0122_000750, aos:AXE84_02305, soo:FBF35_09975, lagg:B0E33_10030, nsd:BST91_08445, mhd:Marky_1547, eba:ebA5392